DNA replication - Streptacidiphilus sp. P02-A3a
KEGG pathway strh03030
Organism: Streptacidiphilus sp. P02-A3a (Prokaryotes > Bacteria > Actinomycetota > Streptacidiphilus)
Projected from a reference pathway through KEGG orthologs, so not all of it need apply to this organism.
Class: Genetic Information Processing > Replication and repair

[Genes]
GXP74_10670: 3'-5' exonuclease [K02342; EC 2.7.7.7]
GXP74_30500: DEDDh family exonuclease [K02342; EC 2.7.7.7]
dnaE (GXP74_10395): DNA polymerase III subunit alpha [K02337; EC 2.7.7.7]
GXP74_01800: DNA polymerase III subunit gamma and tau [K02343; EC 2.7.7.7]
GXP74_02435: DNA polymerase III subunit delta' [K02341; EC 2.7.7.7]
holA (GXP74_08030): DNA polymerase III subunit delta [K02340; EC 2.7.7.7]
GXP74_00010: DNA polymerase III subunit beta [K02338; EC 2.7.7.7]
dnaB (GXP74_39860): replicative DNA helicase [K02314; EC 5.6.2.3]
GXP74_08370: DNA primase [K02316; EC 2.7.7.101]
GXP74_07165: single-stranded DNA-binding protein [K03111]
GXP74_39885: single-stranded DNA-binding protein [K03111]
GXP74_19235: ribonuclease HI [K03469; EC 3.1.26.4]
GXP74_08970: bifunctional RNase H/acid phosphatase [K22316; EC 3.1.26.4, 3.1.3.73]
GXP74_32195: ribonuclease HII [K03470; EC 3.1.26.4]
ligA (GXP74_33370): NAD-dependent DNA ligase LigA [K01972; EC 6.5.1.2]
